# Circadian rhythm - Manis javanica (Malayan pangolin)
KEGG pathway mjv04710
Organism: Manis javanica (Malayan pangolin) (Eukaryotes > Animals > Mammals > Pholidota)
Projected from a reference pathway through KEGG orthologs, so not all of it need apply to this organism.
Class: Organismal Systems > Environmental adaptation

Interactions and regulation (reference wiring, genes placed by orthology):
  RORA/RORB/RORC is linked to NFIL3, BMAL1 and CRY1/CRY2 (relation type not given).
  CREB1 is linked to PER1 group (PER1, PER2, PER3, 118974026 [PER1]) (relation type not given).
  NR1D1/NR1D2 is linked to NFIL3, BMAL1 and CRY1/CRY2 (relation type not given).
  NFIL3 is linked to RORA/RORB/RORC, NR1D1/NR1D2 and PER1 group (relation type not given).
  BHLHE40/BHLHE41 is linked to BMAL1 (relation type not given).
  DBP is linked to RORA/RORB/RORC, NR1D1/NR1D2 and PER1 group (relation type not given).
  The complex of CRY1/CRY2 + PER2 + CSNK1D/CSNK1E is linked to the complex of BMAL1 + CLOCK/NPAS2 (relation type not given).
  The complex of BMAL1 + CLOCK/NPAS2 is linked to CRY1/CRY2, PER1 group, BHLHE40/BHLHE41, DBP and NR1D1/NR1D2 (relation type not given).
  CSNK1D/CSNK1E is linked to PER1 group (relation type not given).
  The complex of RBX1/CUL1/SKP1 + FBXW11/BTRC is linked to PER1 group (relation type not given).
  The complex of RBX1/CUL1/SKP1 + FBXL21P is linked to CRY1/CRY2 (relation type not given).
  FBXL21P is linked to FBXL3 (relation type not given).
  The complex of RBX1/CUL1/SKP1 + FBXL3 is linked to CRY1/CRY2 (relation type not given).
  PRKAA2 group (PRKAA2, PRKAA1, PRKAB2, PRKAB1, PRKAG1, PRKAG3, PRKAG2) is linked to CRY1/CRY2 (relation type not given).

Genes:
  CLOCK (108398515): circadian locomoter output cycles protein kaput isoform X1 [K02223; EC 2.3.1.48]
  CRY1 (108400231): cryptochrome [K02295]
  CRY2 (108401281): cryptochrome [K02295]
  BMAL1 (108403663): aryl hydrocarbon receptor nuclear translocator-like protein 1 isoform X1 [K02296]
  PER2 (108407247): period circadian protein homolog 2 isoform X3 [K02633]
  SKP1 (108406083): S-phase kinase-associated protein 1 [K03094]
  CUL1 (108386656): cullin-1 [K03347]
  FBXW11 (108383975): F-box/WD repeat-containing protein 11 isoform X1 [K03362]
  BTRC (108408519): F-box/WD repeat-containing protein 1A isoform X1 [K03362]
  NR1D1 (108385157): nuclear receptor subfamily 1 group D member 1 [K03728]
  BHLHE40 (108393108): class B basic helix-loop-helix protein 2 [K03729]
  BHLHE41 (108387137): class B basic helix-loop-helix protein 3 [K03730]
  RBX1 (108394317): E3 ubiquitin-protein ligase RBX1 isoform X1 [K03868; EC 2.3.2.32]
  CREB1 (108396160): cyclic AMP-responsive element-binding protein 1 isoform X1 [K05870]
  PRKAA2 (108384981): 5'-AMP-activated protein kinase catalytic subunit alpha-2 isoform X1 [K07198; EC 2.7.11.31]
  PRKAA1 (108408223): 5'-AMP-activated protein kinase catalytic subunit alpha-1 isoform X3 [K07198; EC 2.7.11.31]
  PRKAB2 (108403327): 5'-AMP-activated protein kinase subunit beta-2 [K07199]
  PRKAB1 (108408200): 5'-AMP-activated protein kinase subunit beta-1 isoform X2 [K07199]
  PRKAG1 (108383453): 5'-AMP-activated protein kinase subunit gamma-1 isoform X1 [K07200]
  PRKAG3 (108390518): 5'-AMP-activated protein kinase subunit gamma-3 isoform X1 [K07200]
  PRKAG2 (108405748): 5'-AMP-activated protein kinase subunit gamma-2 isoform X1 [K07200]
  NR1D2 (108390457): nuclear receptor subfamily 1 group D member 2 [K08531]
  RORA (108396761): RAR-related orphan receptor alpha [K08532]
  RORB (108403180): RAR-related orphan receptor beta [K08533]
  RORC (108396775): RAR-related orphan receptor gamma [K08534]
  CSNK1D (108384462): casein kinase I isoform X1 [K08959; EC 2.7.11.1]
  CSNK1E (108399336): casein kinase I isoform X1 [K08960; EC 2.7.11.1]
  NPAS2 (108405159): neuronal PAS domain-containing protein 2 [K09026]
  DBP (108393186): albumin D box-binding protein [K09056]
  NFIL3 (108398624): nuclear factor, interleukin 3 regulated [K09059]
  NFIL3 (118969895): nuclear factor, interleukin 3 regulated [K09059]
  FBXL3 (108398689): F-box/LRR-repeat protein 3 isoform X1 [K10269]
  FBXL21P (108391244): LOW QUALITY PROTEIN: F-box/LRR-repeat protein 21 [K10287]
  PER1 (108409687): period circadian protein homolog 1 isoform X1 [K21944]
  118974026: period circadian protein homolog 1-like [K21944]
  PER3 (108395468): period circadian protein homolog 3 isoform X1 [K21945]
